Organism: Pseudoclavibacter Marseille-Q3772, genome GCF_916618895.1 (Actinomycetota); 6 of 9 orthologous groups of one pathway present.

- FolE, GTP cyclohydrolase I (COG0302; EC 3.5.4.16): LG370_RS05445 (WP_225751777.1, 198 aa)
- NIF3, GTP cyclohydrolase II (COG0327; EC 3.5.4.16): LG370_RS01585 (WP_225751093.1, 293 aa)
- FolB, Dihydroneopterin aldolase (COG1539; EC 4.1.2.25): LG370_RS05430 (WP_225751774.1, 341 aa)
- FolK, 7,8-dihydro-6-hydroxymethylpterin-pyrophosphokinase (COG0801; EC 2.7.6.3): LG370_RS05430 (WP_225751774.1, 341 aa)
- FolP, Dihydropteroate synthase (COG0294; EC 2.5.1.15): LG370_RS05435 (WP_225751775.1, 278 aa)
- FolC, Folylpolyglutamate synthase/Dihydrofolate synthase (COG0285; EC 6.3.2.12;EC 6.3.2.17): LG370_RS03780 (WP_225751486.1, 565 aa)
Not found in this genome: FolE2 (COG1469), PhoA (COG1785), FolA (COG0262)

Pathway or system: Folate biosynthesis.
